Target: MALRD1
Organism: Homo sapiens
Evidence: text mining, prediction, high-throughput screens or automatic expansion of pathway diagrams; not curated as such by hand
Identifier: Q5VYJ5
Protein name: MAM and LDL-receptor class A domain-containing protein 1

Text-mined or predicted regulation:
1. Transcription factors without a cited paper, each regulates transcription of MALRD1: AHR, NME2, NR5A2, PAX8, SOX11, ZNF217 [ReMap, DoRothEA confidence D]; CEBPA, CTCF, EGR1, FOXA1, HNF4A, PRDM14, STAT1, TAL1, TFAP2C [PAZAR, DoRothEA confidence D]; ESR1, GATA3 [PAZAR, ReMap, DoRothEA confidence B]